Ligand: A0A3L6E4E9
Organism: Zea mays

Receptors in cell-cell communication lists:
A0A1D6JQD6: listed by PlantPhoneDB; from orthologs
A0A1R3MG86: listed by PlantPhoneDB; from orthologs
A0A3L6E0S2: listed by PlantPhoneDB; from orthologs
B4FP96: listed by PlantPhoneDB; from orthologs
B4FVH4: listed by PlantPhoneDB; from orthologs
B6SKN9: listed by PlantPhoneDB; from orthologs
Bk2L6: listed by PlantPhoneDB; from orthologs
LOC100280704: listed by PlantPhoneDB; from orthologs
LOC103630365: listed by PlantPhoneDB; from orthologs
LOC103632803: listed by PlantPhoneDB; from orthologs